A KEGG organism pathway
Organism: Ehrlichia ruminantium Welgevonden (France) (Prokaryotes > Bacteria > Alphaproteobacteria > Ehrlichia)
Derived from the reference map by orthology, which does not show that the pathway is active here.

Reactions
  3-Amino-2-oxopropyl phosphate => Pyridoxine phosphate. 3-Amino-2-oxopropyl phosphate + 1-Deoxy-D-xylulose 5-phosphate <=> Pyridoxine phosphate + Orthophosphate + 2 H2O (R05838, EC 2.6.99.2). Catalysed by pyridoxine 5-phosphate synthase: pdxJ (ERWE_CDS_02980).
  Pyridoxine phosphate => Pyridoxal phosphate. Pyridoxine phosphate + Oxygen <=> Hydrogen peroxide + Pyridoxal phosphate (R00278, EC 1.4.3.5). Catalysed by pyridoxamine 5'-phosphate oxidase: pdxH (ERWE_CDS_01840).
  Pyridoxine <=> Pyridoxal. Pyridoxine + Oxygen <=> Pyridoxal + Hydrogen peroxide (R01711, EC 1.4.3.5). Catalysed by pyridoxamine 5'-phosphate oxidase: pdxH.
  Pyridoxamine phosphate => Pyridoxal phosphate. Pyridoxamine phosphate + H2O + Oxygen <=> Pyridoxal phosphate + Ammonia + Hydrogen peroxide (R00277, EC 1.4.3.5). Catalysed by pyridoxamine 5'-phosphate oxidase: pdxH.
  Pyridoxamine <=> Pyridoxal. Pyridoxamine + H2O + Oxygen <=> Pyridoxal + Ammonia + Hydrogen peroxide (R01710, EC 1.4.3.5). Catalysed by pyridoxamine 5'-phosphate oxidase: pdxH.

The pathway described above: Vitamin B6 metabolism - Ehrlichia ruminantium Welgevonden (France)
KEGG pathway erw00750
Class: Metabolism > Metabolism of cofactors and vitamins
